One subsystem of EMBL GEMs Lactobacillus hamsteri DSM 5661 JCM 6256, a genome-scale metabolic model of Lactobacillus hamsteri DSM 5661 JCM 6256: 4 reactions and 2 genes.
The model file names no subsystems; reactions are grouped by the subsystem or pathway that their identifiers have in BiGG, VMH, KEGG or MetaCyc, so a group may be only a fragment of its pathway.

1. DCMP deaminase, EC 3.5.4.12
   DCMP + H+ + H2O ⇌ DUMP + Ammonium  (cytosol)
   Genes: WP_025080374.1

2. Pyrimidine-nucleoside phosphorylase (cytosine), EC 2.4.2.2
   Cytosine + Alpha-D-Ribose 1-phosphate → Cytidine + Phosphate  (cytosol)

3. ITP:cytidine 5'-phosphotransferase, EC 2.7.1.48
   Cytidine + ITP → CMP + H+ + IDP  (cytosol)
   Genes: WP_025079895.1

4. Uridine kinase (ITP:Uridine), EC 2.7.1.48
   ITP + Uridine → H+ + IDP + UMP  (cytosol)
   Genes: WP_025079895.1

Subsystem: Pyrimidine metabolism